Inorganic Ion Transport and Metabolism in Kordia algicida OT 1
Subsystem of EMBL GEMs Kordia algicida OT 1, a genome-scale metabolic model of Kordia algicida OT 1. It holds 23 reactions and 9 genes.
The model file names no subsystems; reactions are grouped by the subsystem or pathway that their identifiers have in BiGG, VMH, KEGG or MetaCyc, so a group may be only a fragment of its pathway.

1. Arsenate reductase (ASR), EC 1.20.4.1
   Arsenate + 2 Reduced glutathione -> Arsenite + Oxidized glutathione + H2O  (cytosol)
   Genes: WP_007093101.1

2. Calcium / sodium antiporter (1:1) (CAt6pp)
   Calcium [cytosol] + Sodium [periplasm] <-> Sodium [cytosol] + Calcium [periplasm]
   Genes: WP_007092809.1

3. Chloride transport out via proton antiport (2:1) (periplasm) (CLt3_2pp)
   H+ [cytosol] + 2 Chloride [periplasm] -> 2 Chloride [cytosol] + H+ [periplasm]
   Genes: WP_007096178.1

4. Copper transport in via permease (no H+) (CU2tpp)
   Cu2+ [periplasm] -> Cu2+ [cytosol]

5. 23dhbsz3  Fe III import (DHBSZ3FEtonex)
   H+ [periplasm] + 2-3-dihydroxybenzoylserine trimer-Fe-III [extracellular space] -> H+ [cytosol] + 2-3-dihydroxybenzoylserine trimer-Fe-III [periplasm]

6. 23dhbsz3 Fe III transport via ABC system periplasm (DHBSZ3FEabcpp)
   ATP [cytosol] + H2O [cytosol] + 2-3-dihydroxybenzoylserine trimer-Fe-III [periplasm] -> ADP [cytosol] + H+ [cytosol] + Phosphate [cytosol] + 2-3-dihydroxybenzoylserine trimer-Fe-III [cytosol]

7. Fe3dhbzs3 Fe III reduction and offloading (FEDHBZS3R3)
   Reduced riboflavin + 2 2-3-dihydroxybenzoylserine trimer-Fe-III -> 2 Fe2+ + 2 H+ + Riboflavin + 2 2-3-dihydroxybenzoylserine trimer  (cytosol)

8. 23DHBS polymer hydrolase (DHBZS3H)
   H2O + 2-3-dihydroxybenzoylserine trimer -> 2,3-dihydroxybenzoylserine + 2-3-dihydroxybenzoylserine dimer  (cytosol)

9. 23DHBS polymer hydrolase (DHBZS2H)
   H2O + 2-3-dihydroxybenzoylserine dimer -> 2 2,3-dihydroxybenzoylserine  (cytosol)

10. Iron (II) transport via ABC system (periplasm) (FE2abcpp)
   ATP [cytosol] + H2O [cytosol] + Fe2+ [periplasm] -> ADP [cytosol] + Fe2+ [cytosol] + H+ [cytosol] + Phosphate [cytosol]
   Genes: WP_007096785.1

11. Fe-enterobactin transport via ABC system (periplasm) (FEENTERabcpp), EC 3.6.3.34
   ATP [cytosol] + H2O [cytosol] + Fe-enterobactin [periplasm] -> ADP [cytosol] + Fe-enterobactin [cytosol] + H+ [cytosol] + Phosphate [cytosol]

12. Fe-enterobactin reduction (Fe(III)-unloading) (FEENTERR3)
   2 Fe-enterobactin + Reduced riboflavin -> 2 Enterochelin + 2 Fe2+ + 2 H+ + Riboflavin  (cytosol)

13. Enterochelin transport (secretion periplasm) (FEENTERtex)
   Enterochelin [periplasm] + H+ [periplasm] -> H+ [cytosol] + Enterochelin [extracellular space]

14. Sodium transport out via proton antiport (cytoplasm to periplasm) (NAt3pp)
   Sodium [cytosol] + H+ [periplasm] -> H+ [cytosol] + Sodium [periplasm]
   Genes: WP_007093731.1 or WP_007095838.1

15. Ammonia reversible transport (periplasm) (NH4tpp)
   Ammonium [periplasm] <-> Ammonium [cytosol]
   Genes: none (spontaneous)

16. Nitrate transport in via nitrite antiport (periplasm) (NO3t7pp)
   Nitrite [cytosol] + Nitrate [periplasm] -> Nitrate [cytosol] + Nitrite [periplasm]

17. Salmochelin S4 Fe III transport via ABC system periplasm (SALCHS4FEabcpp)
   ATP [cytosol] + H2O [cytosol] + Salmochelin-S4-Fe-III [periplasm] -> ADP [cytosol] + H+ [cytosol] + Phosphate [cytosol] + Salmochelin-S4-Fe-III [cytosol]

18. Salmochelin S4 Fe III reduction Fe III unloading (SALCHS4FER3)
   Reduced riboflavin + 2 Salmochelin-S4-Fe-III -> 2 Fe2+ + 2 H+ + Riboflavin + 2 Salmochelin-S4  (cytosol)

19. Salmochelin S4 transport secretion periplasm (SALCHS4tex)
   H+ [periplasm] + Salmochelin-S4 [periplasm] -> H+ [cytosol] + Salmochelin-S4 [extracellular space]

20. Sulfate transport in via proton symport (periplasm to cytoplasm) (SO4t2pp)
   H+ [periplasm] + Sulfate [periplasm] -> H+ [cytosol] + Sulfate [cytosol]

21. Zinc transport in via permease (no H+) (ZN2tpp)
   Zinc [periplasm] -> Zinc [cytosol]

22. Potassium transport in via proton symport (periplasm) (Kt2pp)
   H+ [periplasm] + Potassium [periplasm] -> H+ [cytosol] + Potassium [cytosol]
   Genes: WP_007096867.1 or WP_040559771.1 or (WP_007096867.1 and WP_040559754.1)

23. Potassium transport out via proton antiport (periplasm) (Kt3pp)
   Potassium [cytosol] + H+ [periplasm] -> H+ [cytosol] + Potassium [periplasm]
   Genes: WP_007093731.1

Genes: WP_007093101.1, WP_007092809.1, WP_007096178.1, WP_007096785.1, WP_007096867.1, WP_040559771.1, WP_040559754.1, WP_007093731.1, WP_007095838.1